EMBL GEMs Massilia namucuonensis CGMCC 1 11014: Mannan Metabolism
Organism: Massilia namucuonensis CGMCC 1 11014
6 reactions and 2 genes.
The model file names no subsystems; reactions are grouped by the subsystem or pathway that their identifiers have in BiGG, VMH, KEGG or MetaCyc, so a group may be only a fragment of its pathway.

1. Hydrolysis of galactomannan (extracellular)
   149 H2O + Galactomannan (n=600 repeat units mannose, alpha-1,4 man) → 150 Galactomannan(n=4 repeat units mannose, alpha-1,4 man)  (extracellular space)
   Genes: WP_093555117.1

2. Hydrolysis of galactomannan (extracellular)
   99 H2O + Galactomannan (n=600 repeat units mannose, alpha-1,4 man) → 100 Galactomannan(n=6 repeat units mannose, alpha-1,4 man)  (extracellular space)
   Genes: WP_093555117.1

3. Hydrolysis of galactomannan (extracellular)
   124 H2O + Galactomannan (n=600 repeat units mannose, alpha-1,4 man) → 75 Galactomannan(n=4 repeat units mannose, alpha-1,4 man) + 50 Galactomannan(n=6 repeat units mannose, alpha-1,4 man)  (extracellular space)
   Genes: WP_093555117.1

4. Hydrolysis of glucomannan (extracellular)
   149 H2O + Glucomannan (n=600 repeat units, glc beta-1,4 man) → 150 Glucomannan (n=4 repeat units, glc beta-1,4 man)  (extracellular space)
   Genes: WP_093555117.1 and WP_093556713.1

5. Hydrolysis of glucomannan (extracellular)
   99 H2O + Glucomannan (n=600 repeat units, glc beta-1,4 man) → 100 Glucomannan (n=6 repeat units, glc beta-1,4 man)  (extracellular space)
   Genes: WP_093555117.1 and WP_093556713.1

6. Hydrolysis of glucomannan (extracellular)
   124 H2O + Glucomannan (n=600 repeat units, glc beta-1,4 man) → 75 Glucomannan (n=4 repeat units, glc beta-1,4 man) + 50 Glucomannan (n=6 repeat units, glc beta-1,4 man)  (extracellular space)
   Genes: WP_093555117.1 and WP_093556713.1

Genes: WP_093555117.1, WP_093556713.1